Organism: Halovenus salina JCM 30072, genome GCF_026410925.1 (Euryarchaeota); 1 of 12 orthologous groups of one pathway present.

- ThiF, Molybdopterin biosynthesis adenylyltransferase (COG0476; EC 2.7.7.80): OSC37_RS14190 (WP_267162088.1, 273 aa)
Not found in this genome: ModA (COG0725), ModB (COG4149), ModC (COG4148), MoaA (COG2896), MoaC (COG0315), MoaE (COG0314), MoaD (COG1977), MobA (COG0746), MobB (COG1763), MoeA (COG0303), MoaB (COG0521)

Pathway or system: Molybdopterin biosynthesis.
